Primary bile acid biosynthesis - Fulmarus glacialis (Northern fulmar)
KEGG pathway fga00120
Organism: Fulmarus glacialis (Northern fulmar) (Eukaryotes > Animals > Birds > other Neoaves)
The steps and any description are KEGG's general ones. This genome's genes are matched to them by orthology.
Class: Metabolism > Lipid metabolism

beta-Oxidation, peroxisome, tri/dihydroxycholestanoyl-CoA => choloyl/chenodeoxycholoyl-CoA (module M00862, complete in this genome):
(1) (25S)-3alpha,7alpha,12alpha-Trihydroxy-5beta-cholestan-26-oyl-CoA => (24E)-3alpha,7alpha,12alpha-Trihydroxy-5beta-cholest-24-enoyl-CoA. (25S)-3alpha,7alpha,12alpha-Trihydroxy-5beta-cholestan-26-oyl-CoA + Acceptor <=> (24E)-3alpha,7alpha,12alpha-Trihydroxy-5beta-cholest-24-enoyl-CoA + Reduced acceptor (R08735, EC 1.17.99.3). Catalysed by 3alpha,7alpha,12alpha-trihydroxy-5beta-cholestanoyl-CoA 24-hydroxylase: ACOX2 (104076315).
(2) (24E)-3alpha,7alpha,12alpha-Trihydroxy-5beta-cholest-24-enoyl-CoA => (24R,25R)-3alpha,7alpha,12alpha,24-Tetrahydroxy-5beta-cholestanoyl-CoA. (24R,25R)-3alpha,7alpha,12alpha,24-Tetrahydroxy-5beta-cholestanoyl-CoA <=> (24E)-3alpha,7alpha,12alpha-Trihydroxy-5beta-cholest-24-enoyl-CoA + H2O (R04813, EC 4.2.1.107). Catalysed by (3R)-3-hydroxyacyl-CoA dehydrogenase / 3a,7a,12a-trihydroxy-5b-cholest-24-enoyl-CoA hydratase / enoyl-CoA hydratase 2: HSD17B4 (104069667).
(3) (24R,25R)-3alpha,7alpha,12alpha,24-Tetrahydroxy-5beta-cholestanoyl-CoA => 3alpha,7alpha,12alpha-Trihydroxy-5beta-24-oxocholestanoyl-CoA. (24R,25R)-3alpha,7alpha,12alpha,24-Tetrahydroxy-5beta-cholestanoyl-CoA + NAD+ <=> 3alpha,7alpha,12alpha-Trihydroxy-5beta-24-oxocholestanoyl-CoA + NADH + H+ (R04812, EC 1.1.1.-). Catalysed by (3R)-3-hydroxyacyl-CoA dehydrogenase / 3a,7a,12a-trihydroxy-5b-cholest-24-enoyl-CoA hydratase / enoyl-CoA hydratase 2: HSD17B4.
(4) 3alpha,7alpha,12alpha-Trihydroxy-5beta-24-oxocholestanoyl-CoA => Choloyl-CoA. Propanoyl-CoA + Choloyl-CoA <=> CoA + 3alpha,7alpha,12alpha-Trihydroxy-5beta-24-oxocholestanoyl-CoA (R03719, EC 2.3.1.176). Catalysed by sterol carrier protein 2: 104077709.
(5) New starting compound: (25S)-3alpha,7alpha-Dihydroxy-5beta-cholestanoyl-CoA => (24E)-3alpha,7alpha-Dihydroxy-5beta-cholest-24-enoyl-CoA. (25S)-3alpha,7alpha-Dihydroxy-5beta-cholestanoyl-CoA + Acceptor <=> (24E)-3alpha,7alpha-Dihydroxy-5beta-cholest-24-enoyl-CoA + Reduced acceptor (R08740, EC 1.17.99.3). Catalysed by 3alpha,7alpha,12alpha-trihydroxy-5beta-cholestanoyl-CoA 24-hydroxylase: ACOX2.
(6) (24E)-3alpha,7alpha-Dihydroxy-5beta-cholest-24-enoyl-CoA => (24R,25R)-3alpha,7alpha,24-Trihydroxy-5beta-cholestanoyl-CoA. (24E)-3alpha,7alpha-Dihydroxy-5beta-cholest-24-enoyl-CoA + H2O <=> (24R,25R)-3alpha,7alpha,24-Trihydroxy-5beta-cholestanoyl-CoA (R04809, EC 4.2.1.107). Catalysed by (3R)-3-hydroxyacyl-CoA dehydrogenase / 3a,7a,12a-trihydroxy-5b-cholest-24-enoyl-CoA hydratase / enoyl-CoA hydratase 2: HSD17B4.
(7) (24R,25R)-3alpha,7alpha,24-Trihydroxy-5beta-cholestanoyl-CoA => 3alpha,7alpha-Dihydroxy-5beta-24-oxocholestanoyl-CoA. (24R,25R)-3alpha,7alpha,24-Trihydroxy-5beta-cholestanoyl-CoA + NAD+ <=> 3alpha,7alpha-Dihydroxy-5beta-24-oxocholestanoyl-CoA + NADH + H+ (R04810, EC 1.1.1.-). Catalysed by (3R)-3-hydroxyacyl-CoA dehydrogenase / 3a,7a,12a-trihydroxy-5b-cholest-24-enoyl-CoA hydratase / enoyl-CoA hydratase 2: HSD17B4.
(8) 3alpha,7alpha-Dihydroxy-5beta-24-oxocholestanoyl-CoA => Chenodeoxycholoyl-CoA. Propanoyl-CoA + Chenodeoxycholoyl-CoA <=> CoA + 3alpha,7alpha-Dihydroxy-5beta-24-oxocholestanoyl-CoA (R04811, EC 2.3.1.176). Catalysed by sterol carrier protein 2: 104077709.

Bile acid biosynthesis, cholesterol => cholate/chenodeoxycholate (module M00104, partly present):
(1) Cholesterol => 7alpha-Hydroxycholesterol. Cholesterol + Oxygen + [Reduced NADPH---hemoprotein reductase] <=> 7alpha-Hydroxycholesterol + [Oxidized NADPH---hemoprotein reductase] + H2O (R01463, EC 1.14.14.23). Catalysed by cholesterol 7alpha-monooxygenase: 104078458.
(2) 7alpha-Hydroxycholesterol => 7alpha-Hydroxycholest-4-en-3-one. 7alpha-Hydroxycholesterol + NAD+ <=> 7alpha-Hydroxycholest-4-en-3-one + NADH + H+ (R04263, EC 1.1.1.181). Catalysed by cholest-5-ene-3beta,7alpha-diol 3beta-dehydrogenase: HSD3B7 (104076007).
(3) 7alpha-Hydroxycholest-4-en-3-one => 4-Cholesten-7alpha,12alpha-diol-3-one. 7alpha-Hydroxycholest-4-en-3-one + [Reduced NADPH---hemoprotein reductase] + Oxygen <=> 4-Cholesten-7alpha,12alpha-diol-3-one + [Oxidized NADPH---hemoprotein reductase] + H2O (R04826, EC 1.14.14.139). Catalysed by sterol 12-alpha-hydroxylase: 104080441.
(4) 4-Cholesten-7alpha,12alpha-diol-3-one => 7alpha,12alpha-Dihydroxy-5beta-cholestan-3-one. 7alpha,12alpha-Dihydroxy-5beta-cholestan-3-one + NADP+ <=> 4-Cholesten-7alpha,12alpha-diol-3-one + NADPH + H+ (R04823, EC 1.3.1.3). Catalysed by 3-oxo-5-beta-steroid 4-dehydrogenase: 104079106.
(5) 7alpha,12alpha-Dihydroxy-5beta-cholestan-3-one => 3alpha,7alpha,12alpha-Trihydroxy-5beta-cholestane. Reaction R04824 or R04825. No gene is listed for this step.
(6) 3alpha,7alpha,12alpha-Trihydroxy-5beta-cholestane => 3alpha,7alpha,12alpha,26-Tetrahydroxy-5beta-cholestane. 3alpha,7alpha,12alpha-Trihydroxy-5beta-cholestane + Oxygen + 2 H+ + 2 Reduced adrenal ferredoxin <=> 3alpha,7alpha,12alpha,26-Tetrahydroxy-5beta-cholestane + H2O + 2 Oxidized adrenal ferredoxin (R04807, EC 1.14.15.15). Catalysed by cholestanetriol 26-monooxygenase: 104076041.
(7) 3alpha,7alpha,12alpha,26-Tetrahydroxy-5beta-cholestane <=> 3alpha,7alpha,12alpha-Trihydroxy-5beta-cholestan-26-al (R08759, EC 1.14.15.15). Catalysed by cholestanetriol 26-monooxygenase: 104076041.
(8) 3alpha,7alpha,12alpha-Trihydroxy-5beta-cholestan-26-al => 3alpha,7alpha,12alpha-Trihydroxy-5beta-cholestanoate. 3alpha,7alpha,12alpha-Trihydroxy-5beta-cholestan-26-al + Oxygen + 2 H+ + 2 Reduced adrenal ferredoxin <=> 3alpha,7alpha,12alpha-Trihydroxy-5beta-cholestanoate + H2O + 2 Oxidized adrenal ferredoxin (R08761, EC 1.14.15.15). Catalysed by cholestanetriol 26-monooxygenase: 104076041.
(9) 3alpha,7alpha,12alpha-Trihydroxy-5beta-cholestanoate => (25R)-3alpha,7alpha,12alpha-Trihydroxy-5beta-cholestan-26-oyl-CoA. Reaction R08733. No gene is listed for this step.
(10) (25R)-3alpha,7alpha,12alpha-Trihydroxy-5beta-cholestan-26-oyl-CoA => (25S)-3alpha,7alpha,12alpha-Trihydroxy-5beta-cholestan-26-oyl-CoA. Reaction R08734. No gene is listed for this step.
(11) (25S)-3alpha,7alpha,12alpha-Trihydroxy-5beta-cholestan-26-oyl-CoA => (24E)-3alpha,7alpha,12alpha-Trihydroxy-5beta-cholest-24-enoyl-CoA. Reaction R08735 (ACOX2), as in step 1 of module M00862.
(12) (24E)-3alpha,7alpha,12alpha-Trihydroxy-5beta-cholest-24-enoyl-CoA => (24R,25R)-3alpha,7alpha,12alpha,24-Tetrahydroxy-5beta-cholestanoyl-CoA. Reaction R04813 (HSD17B4), as in step 2 of module M00862.
(13) (24R,25R)-3alpha,7alpha,12alpha,24-Tetrahydroxy-5beta-cholestanoyl-CoA => 3alpha,7alpha,12alpha-Trihydroxy-5beta-24-oxocholestanoyl-CoA. Reaction R04812 (HSD17B4), as in step 3 of module M00862.
(14) 3alpha,7alpha,12alpha-Trihydroxy-5beta-24-oxocholestanoyl-CoA => Choloyl-CoA. Reaction R03719 (104077709), as in step 4 of module M00862.
(15) Choloyl-CoA => Cholic acid. Choloyl-CoA + H2O <=> Cholic acid + CoA (R07296, EC 3.1.2.27). Catalysed by acyl-CoA thioesterase 8: ACOT8 (104070180).
(16) From the product of step 2: 7alpha-Hydroxycholest-4-en-3-one => 7alpha-Hydroxy-5beta-cholestan-3-one. 7alpha-Hydroxy-5beta-cholestan-3-one + NADP+ <=> 7alpha-Hydroxycholest-4-en-3-one + NADPH + H+ (R04817, EC 1.3.1.3). Catalysed by 3-oxo-5-beta-steroid 4-dehydrogenase: 104079106.
(17) 7alpha-Hydroxy-5beta-cholestan-3-one => 3alpha,7alpha-Dihydroxy-5beta-cholestane. Reaction R04818 or R04819. No gene is listed for this step.
(18) 3alpha,7alpha-Dihydroxy-5beta-cholestane => 3alpha,7alpha,26-Trihydroxy-5beta-cholestane. 3alpha,7alpha-Dihydroxy-5beta-cholestane + Oxygen + 2 H+ + 2 Reduced adrenal ferredoxin <=> 3alpha,7alpha,26-Trihydroxy-5beta-cholestane + H2O + 2 Oxidized adrenal ferredoxin (R04806, EC 1.14.15.15). Catalysed by cholestanetriol 26-monooxygenase: 104076041.
(19) 3alpha,7alpha,26-Trihydroxy-5beta-cholestane <=> 3alpha,7alpha-Dihydroxy-5beta-cholestan-26-al (R08758, EC 1.14.15.15). Catalysed by cholestanetriol 26-monooxygenase: 104076041.
(20) 3alpha,7alpha-Dihydroxy-5beta-cholestan-26-al => 3alpha,7alpha-Dihydroxy-5beta-cholestanate. 3alpha,7alpha-Dihydroxy-5beta-cholestan-26-al + Oxygen + 2 H+ + 2 Reduced adrenal ferredoxin <=> 3alpha,7alpha-Dihydroxy-5beta-cholestanate + H2O + 2 Oxidized adrenal ferredoxin (R08760, EC 1.14.15.15). Catalysed by cholestanetriol 26-monooxygenase: 104076041.
(21) 3alpha,7alpha-Dihydroxy-5beta-cholestanate => (25R)-3alpha,7alpha-Dihydroxy-5beta-cholestanoyl-CoA. Reaction R08738. No gene is listed for this step.
(22) (25R)-3alpha,7alpha-Dihydroxy-5beta-cholestanoyl-CoA => (25S)-3alpha,7alpha-Dihydroxy-5beta-cholestanoyl-CoA. Reaction R08739. No gene is listed for this step.
(23) (25S)-3alpha,7alpha-Dihydroxy-5beta-cholestanoyl-CoA => (24E)-3alpha,7alpha-Dihydroxy-5beta-cholest-24-enoyl-CoA. Reaction R08740 (ACOX2), as in step 5 of module M00862.
(24) (24E)-3alpha,7alpha-Dihydroxy-5beta-cholest-24-enoyl-CoA => (24R,25R)-3alpha,7alpha,24-Trihydroxy-5beta-cholestanoyl-CoA. Reaction R04809 (HSD17B4), as in step 6 of module M00862.
(25) (24R,25R)-3alpha,7alpha,24-Trihydroxy-5beta-cholestanoyl-CoA => 3alpha,7alpha-Dihydroxy-5beta-24-oxocholestanoyl-CoA. Reaction R04810 (HSD17B4), as in step 7 of module M00862.
(26) 3alpha,7alpha-Dihydroxy-5beta-24-oxocholestanoyl-CoA => Chenodeoxycholoyl-CoA. Reaction R04811 (104077709), as in step 8 of module M00862.
(27) Chenodeoxycholoyl-CoA => Chenodeoxycholate. Chenodeoxycholate + CoA <=> Chenodeoxycholoyl-CoA + H2O (R03974, EC 3.1.2.27). Catalysed by acyl-CoA thioesterase 8: ACOT8.

Further reactions:
Cholesterol => Cerebrosterol. Cholesterol + [Reduced NADPH---hemoprotein reductase] + Oxygen <=> Cerebrosterol + [Oxidized NADPH---hemoprotein reductase] + H2O (R07207, EC 1.14.14.25). Catalysed by cholesterol 24-hydroxylase: 104075935.
Cerebrosterol => (24S)-Cholest-5-ene-3beta,7alpha,24-triol. Cerebrosterol + [Reduced NADPH---hemoprotein reductase] + Oxygen <=> (24S)-Cholest-5-ene-3beta,7alpha,24-triol + [Oxidized NADPH---hemoprotein reductase] + H2O (R07208, EC 1.14.14.26). Catalysed by 24-hydroxycholesterol 7alpha-hydroxylase: 104080550.
(24S)-Cholest-5-ene-3beta,7alpha,24-triol => 7alpha,24-Dihydroxy-4-cholesten-3-one. (24S)-Cholest-5-ene-3beta,7alpha,24-triol + NAD+ <=> 7alpha,24-Dihydroxy-4-cholesten-3-one + NADH + H+ (R08721, EC 1.1.1.181). Catalysed by cholest-5-ene-3beta,7alpha-diol 3beta-dehydrogenase: HSD3B7.
Cholesterol => 25-Hydroxycholesterol. Cholesterol + Reduced acceptor + Oxygen <=> 25-Hydroxycholesterol + Acceptor + H2O (R07218, EC 1.14.99.38). Catalysed by cholesterol 25-hydroxylase: CH25H (104072419).
25-Hydroxycholesterol => Cholest-5-ene-3beta,7alpha,25-triol. 25-Hydroxycholesterol + [Reduced NADPH---hemoprotein reductase] + Oxygen <=> Cholest-5-ene-3beta,7alpha,25-triol + [Oxidized NADPH---hemoprotein reductase] + H2O (R07209, EC 1.14.14.29). Catalysed by 25/26-hydroxycholesterol 7alpha-hydroxylase: 104079926.
Cholest-5-ene-3beta,7alpha,25-triol => 7alpha,25-Dihydroxy-4-cholesten-3-one. Cholest-5-ene-3beta,7alpha,25-triol + NAD+ <=> 7alpha,25-Dihydroxy-4-cholesten-3-one + NADH + H+ (R08723, EC 1.1.1.181). Catalysed by cholest-5-ene-3beta,7alpha-diol 3beta-dehydrogenase: HSD3B7.
Cholesterol => Cholest-5-ene-3beta,26-diol. Cholesterol + Oxygen + 2 H+ + 2 Reduced adrenal ferredoxin <=> Cholest-5-ene-3beta,26-diol + H2O + 2 Oxidized adrenal ferredoxin (R08505, EC 1.14.15.15). Catalysed by cholestanetriol 26-monooxygenase: 104076041.
Cholest-5-ene-3beta,26-diol => 7alpha,27-Dihydroxycholesterol. Cholest-5-ene-3beta,26-diol + [Reduced NADPH---hemoprotein reductase] + Oxygen <=> 7alpha,27-Dihydroxycholesterol + [Oxidized NADPH---hemoprotein reductase] + H2O (R07372, EC 1.14.14.23, 1.14.14.29). Catalysed by cholesterol 7alpha-monooxygenase: 104078458; 25/26-hydroxycholesterol 7alpha-hydroxylase: 104079926.
7alpha,27-Dihydroxycholesterol => 7alpha,26-Dihydroxy-4-cholesten-3-one. 7alpha,27-Dihydroxycholesterol + NAD+ <=> 7alpha,26-Dihydroxy-4-cholesten-3-one + NADH + H+ (R08724, EC 1.1.1.181). Catalysed by cholest-5-ene-3beta,7alpha-diol 3beta-dehydrogenase: HSD3B7.
3beta-Hydroxy-5-cholestenoate => 3beta,7alpha-Dihydroxy-5-cholestenoate. 3beta-Hydroxy-5-cholestenoate + Oxygen + NADPH + H+ <=> 3beta,7alpha-Dihydroxy-5-cholestenoate + NADP+ + H2O (R08727, EC 1.14.14.29). Catalysed by 25/26-hydroxycholesterol 7alpha-hydroxylase: 104079926.
3beta,7alpha-Dihydroxy-5-cholestenoate => 7alpha-Hydroxy-3-oxo-4-cholestenoate. 3beta,7alpha-Dihydroxy-5-cholestenoate + NAD+ <=> 7alpha-Hydroxy-3-oxo-4-cholestenoate + NADH + H+ (R08728, EC 1.1.1.181). Catalysed by cholest-5-ene-3beta,7alpha-diol 3beta-dehydrogenase: HSD3B7.
3alpha,7alpha-Dihydroxy-5beta-cholestane => 3alpha,7alpha,12alpha-Trihydroxy-5beta-cholestane. 3alpha,7alpha-Dihydroxy-5beta-cholestane + [Reduced NADPH---hemoprotein reductase] + Oxygen <=> 3alpha,7alpha,12alpha-Trihydroxy-5beta-cholestane + [Oxidized NADPH---hemoprotein reductase] + H2O (R07204, EC 1.14.14.139). Catalysed by sterol 12-alpha-hydroxylase: 104080441.

Modules complete in this genome:
beta-Oxidation, peroxisome, tri/dihydroxycholestanoyl-CoA => choloyl/chenodeoxycholoyl-CoA (M00862)
